A KEGG organism pathway
Organism: Anopheles merus (Eukaryotes > Animals > Insects > Diptera)
Derived from the reference map by orthology, which does not show that the pathway is active here.
Only part of this genome's gene assignments is listed here.

Reactions:
  1-Methylxanthine => 1-Methyluric acid. 1-Methylxanthine + H2O + Oxygen <=> 1-Methyluric acid + Hydrogen peroxide (R07942, EC 1.17.3.2). Catalysed by xanthine dehydrogenase/oxidase: 121592165, 121592166, 121592168, 121592287, 121594259.
  1,3,7-Trimethyluric acid => 3,6,8-Trimethylallantoin. 1,3,7-Trimethyluric acid + Oxygen + 2 H2O <=> 3,6,8-Trimethylallantoin + CO2 + Hydrogen peroxide (R07981, EC 1.7.3.3). Catalysed by urate oxidase: Uro (121596415).
  1,7-Dimethylxanthine => 1,7-Dimethyluric acid. 1,7-Dimethylxanthine + Oxygen + H2O <=> 1,7-Dimethyluric acid + Hydrogen peroxide (R07977, EC 1.17.3.2). Catalysed by xanthine dehydrogenase/oxidase: 121592165, 121592166, 121592168, 121592287, 121594259.
  Theobromine => 3,7-Dimethyluric acid. Theobromine + H2O + Oxygen <=> 3,7-Dimethyluric acid + Hydrogen peroxide (R07978, EC 1.17.3.2). Catalysed by xanthine dehydrogenase/oxidase: 121592165, 121592166, 121592168, 121592287, 121594259.
  7-Methylxanthine => 7-Methyluric acid. 7-Methylxanthine + Oxygen + H2O <=> 7-Methyluric acid + Hydrogen peroxide (R07979, EC 1.17.3.2). Catalysed by xanthine dehydrogenase/oxidase: 121592165, 121592166, 121592168, 121592287, 121594259.

The pathway described above: Caffeine metabolism - Anopheles merus
KEGG pathway amer00232
Class: Metabolism > Biosynthesis of other secondary metabolites
